Protein export - Pseudolactococcus piscium
KEGG pathway lpk03060
Organism: Pseudolactococcus piscium (Prokaryotes > Bacteria > Bacilli > Pseudolactococcus)
Projected from a reference pathway through KEGG orthologs, so not all of it need apply to this organism.
Class: Genetic Information Processing > Folding, sorting and degradation

## Genes
secY (LACPI_0268): Preprotein translocase subunit SecY [K03076]
secE (LACPI_0243): Preprotein translocase subunit SecE [K03073]
secG (LACPI_1577): Preprotein translocase SecG [K03075]
LACPI_2284: Preprotein translocase YajC subunit [K03210]
yidC1 (LACPI_0310): Membrane protein insertase YidC1 [K03217]
yidC2 (LACPI_0564): Membrane protein insertase YidC2 [K03217]
secA (LACPI_2026): Protein translocase subunit SecA [K03070; EC 7.4.2.8]
LACPI_1171: Signal recognition particle subunit Ffh [K03106; EC 3.6.5.4]
ftsY (LACPI_1602): Signal recognition particle-docking protein alpha subunit FtsY [K03110]
LACPI_0036: Signal peptidase I [K03100; EC 3.4.21.89]
LACPI_1500: Signal peptidase I [K03100; EC 3.4.21.89]
LACPI_2403: Signal peptidase II [K03101; EC 3.4.23.36]
LACPI_1318: Signal peptidase II [K03101; EC 3.4.23.36]
